Organism: Acromyrmex charruanus. Proteins placed by automatic annotation (unreviewed entries).

Other members. Genes: Uba2 (G6Z76_0012475, A0A836K662), Pias3 (G6Z76_0010038, A0A836KBS9), Nsmce2 (G6Z76_0004945, A0A836KCJ8)

Pathway: protein sumoylation (protein modification) in Acromyrmex charruanus.
